5-phospho-alpha-D-ribose 1-diphosphate biosynthesis in Microbacterium ulmi

Class: Metabolic intermediate biosynthesis. Proteins placed by automatic annotation (unreviewed entries).

Sub-pathway: 5-phospho-alpha-D-ribose 1-diphosphate from D-ribose 5-phosphate (route I)
Step 1 of 1: ribose-phosphate diphosphokinase (EC 2.7.6.1). Genes: prs (HLA99_00090, A0A7Y2PXH5)
  D-ribose 5-phosphate + ATP = 5-phospho-alpha-D-ribose 1-diphosphate + AMP + H(+) [RHEA:15609]
